Organism: Fragaria vesca
Source: MapMan bin assignment (PLAZA 5.0)

Genes assigned to this bin (1):
- FvH4_2g38630

MapMan bin: Protein modification > cysteine disulfide formation > chloroplast > protein disulfide isomerase (LQY1)
Identifier: 18.12.2.2
Parent bin: Protein modification > cysteine disulfide formation > chloroplast
